Organism: Secundilactobacillus silagei JCM 19001. Proteins placed by automatic annotation (unreviewed entries).

Sub-pathway: GMP from XMP (L-Gln route)
Step 1 of 1: GMP synthase (glutamine-hydrolyzing) (EC 6.3.5.2). Genes: guaA (IWT126_00180, A0A1Z5H3P6)
  XMP + L-glutamine + ATP + H2O = GMP + L-glutamate + AMP + diphosphate + 2 H(+) [RHEA:11680]

Pathway: GMP biosynthesis (purine metabolism) in Secundilactobacillus silagei JCM 19001.
